KBase model GCF_000011745.1: Reactions with no subsystem (part 1 of 2)
Organism: Candidatus Blochmanniella pennsylvanica str. BPEN
183 reactions and 126 genes.

1. [Acyl-carrier-protein] acetyltransferase (rxn05457_c0)
   CoA + Myristoyl-ACP <=> Myristoyl-CoA + ACP  (cytosol)
   Genes: BPEN_RS02050

2. myristoyl-glycerol-3-phosphate O-acyltransferase (rxn10203_c0), EC 2.3.1.15
   Glycerol-3-phosphate + Myristoyl-CoA => CoA + 1-tetradecanoyl-sn-glycerol 3-phosphate  (cytosol)
   Genes: BPEN_RS00295 and BPEN_RS02060

3. myristoyl-1-acylglycerol-3-phosphate O-acyltransferase (rxn10212_c0), EC 2.3.1.51
   H+ + Myristoyl-CoA + 1-tetradecanoyl-sn-glycerol 3-phosphate => CoA + 1,2-ditetradecanoyl-sn-glycerol 3-phosphate  (cytosol)
   Genes: BPEN_RS00325

4. stearyl-ACP:[acyl-carrier-protein] transferase (rxn05459_c0), EC 2.3.1.3
   CoA + H+ + Octodecanoyl-ACP <=> strcoa + ACP  (cytosol)
   Genes: BPEN_RS02050

5. stearoyl-1-acylglycerol-3-phosphate O-acyltransferase (rxn10213_c0), EC 2.3.1.51
   H+ + strcoa + 1-octadecanoyl-sn-glycerol 3-phosphate => CoA + 1,2-dioctadecanoyl-sn-glycerol 3-phosphate  (cytosol)
   Genes: BPEN_RS00325

6. 13-methyl-tetra-decanoyl-ACP:[acyl-carrier-protein] transferase (rxn05453_c0), EC 2.3.1.0
   CoA + 2 H+ + 13-methyl-tetra-decanoyl-ACP <=> fa3coa + ACP  (cytosol)
   Genes: BPEN_RS02050

7. isopentadecanoyl-glycerol-3-phosphate O-acyltransferase (rxn10208_c0), EC 2.3.1.15
   Glycerol-3-phosphate + fa3coa => CoA + 1-isopentadecanoyl-sn-glycerol 3-phosphate  (cytosol)
   Genes: BPEN_RS02060 and BPEN_RS00295

8. isopentadecanoyl-1-acylglycerol-3-phosphate O-acyltransferase (rxn10217_c0), EC 2.3.1.51
   fa3coa + 1-isopentadecanoyl-sn-glycerol 3-phosphate => CoA + H+ + 1,2-diisopentadecanoyl-sn-glycerol 3-phosphate  (cytosol)
   Genes: BPEN_RS00325

9. isopentadecanoyl-phosphatidate cytidylyltransferase (rxn10223_c0), EC 2.7.7.41
   CTP + 1,2-diisopentadecanoyl-sn-glycerol 3-phosphate <=> PPi + H+ + CDP-1,2-diisopentadecanoylglycerol  (cytosol)
   Genes: BPEN_RS01400

10. isopentadecanoyl-CDPdiacylglycerol:sn-glycerol-3-phosphate 3-phosphatidyltransferase (rxn10262_c0), EC 2.7.8.5
   Glycerol-3-phosphate + CDP-1,2-diisopentadecanoylglycerol <=> CMP + Diisopentadecanoylphosphatidylglycerophosphate  (cytosol)
   Genes: BPEN_RS02100

11. isopentadecanoyl-Phosphatidylglycerophosphate phosphohydrolase (rxn10268_c0), EC 3.1.3.27
   H2O + Diisopentadecanoylphosphatidylglycerophosphate => Phosphate + H+ + Diisopentadecanoylphosphatidylglycerol  (cytosol)
   Genes: BPEN_RS01190

12. isopentadecanoyl-cardiolipin synthase (rxn10340_c0)
   2 Diisopentadecanoylphosphatidylglycerol <=> Glycerol + Isopentadecanoylcardiolipin (B. subtilis)  (cytosol)
   Genes: BPEN_RS02195

13. stearoyl-cardiolipin synthase (rxn10336_c0)
   2 Phosphatidylglycerol dioctadecanoyl <=> Glycerol + Stearoylcardiolipin (B. subtilis)  (cytosol)
   Genes: BPEN_RS02195

14. isoheptadecanoyl-cardiolipin synthase (rxn10337_c0)
   2 Diisoheptadecanoylphosphatidylglycerol <=> Glycerol + Isoheptadecanoylcardiolipin (B. subtilis)  (cytosol)
   Genes: BPEN_RS02195

15. anteisoheptadecanoyl-cardiolipin synthase (rxn10338_c0)
   2 Dianteisoheptadecanoylphosphatidylglycerol <=> Glycerol + Anteisoheptadecanoylcardiolipin (B. subtilis)  (cytosol)
   Genes: BPEN_RS02195

16. myristoyl-cardiolipin synthase (rxn10335_c0)
   2 Phosphatidylglycerol ditetradecanoyl <=> Glycerol + Myristoylcardiolipin (B. subtilis)  (cytosol)
   Genes: BPEN_RS02195

17. isohexadecanoyl-cardiolipin synthase (rxn10342_c0)
   2 Diisohexadecanoylphosphatidylglycerol <=> Glycerol + Isohexadecanoylcardiolipin (B. subtilis)  (cytosol)
   Genes: BPEN_RS02195

18. palmitoyl-cardiolipin synthase (rxn10334_c0)
   2 Phosphatidylglycerol dihexadecanoyl <=> Glycerol + Palmitoylcardiolipin (B. subtilis)  (cytosol)
   Genes: BPEN_RS02195

19. isotetradecanoyl-cardiolipin synthase (rxn10339_c0)
   2 Diisotetradecanoylphosphatidylglycerol <=> Glycerol + Isotetradecanoylcardiolipin (B. subtilis)  (cytosol)
   Genes: BPEN_RS02195

20. anteisopentadecanoyl-cardiolipin synthase (rxn10341_c0)
   2 Dianteisopentadecanoylphosphatidylglycerol <=> Glycerol + Anteisopentadecanoylcardiolipin (B. subtilis)  (cytosol)
   Genes: BPEN_RS02195

21. GramNegativeBiomass auto biomass (bio1_biomass)
   35.5403 H2O + 40.1102 ATP + 0.00309647 NAD + 0.00309647 NADP + 0.00309647 CoA + 0.00309647 FAD + 0.00309647 Pyridoxal phosphate + 0.00309647 S-Adenosyl-L-methionine + 0.219088 L-Glutamate + 0.00309647 Heme + 0.00309647 Mn2+ + 0.50987 Glycine + 0.00309647 Zn2+ + 0.427934 L-Alanine + 0.135407 GTP + 0.285438 L-Lysine + 0.200831 L-Aspartate + 0.00309647 GSH + 0.00309647 Sulfate + 0.246697 L-Arginine + 0.0841036 CTP + 0.219088 L-Glutamine + 0.179456 L-Serine + 0.00309647 TPP + 0.00309647 Cu2+ + 0.127801 L-Methionine + 0.0908319 UTP + 0.00309647 Ca2+ + 0.0472019 L-Tryptophan + 0.154519 L-Phenylalanine + 0.120677 L-Tyrosine + 0.0761465 L-Cysteine + 0.00309647 Tetrahydrofolate + 0.00309647 Cl- + 0.375389 L-Leucine + 0.0225619 dATP + 0.00309647 Putrescine + 0.0792636 L-Histidine + 0.184355 L-Proline + 0.200831 L-Asparagine + 0.00309647 Co2+ + 0.352233 L-Valine + 0.211073 L-Threonine + 0.00309647 Calomide + 0.00309647 10-Formyltetrahydrofolate + 0.00309647 K+ + 0.00309647 Riboflavin + 0.00948624 dGTP + 0.00309647 Mg + 0.00309647 Spermidine + 0.241799 L-Isoleucine + 0.00309647 5-Methyltetrahydrofolate + 0.00948624 dCTP + 0.0225619 TTP + 0.00309647 Siroheme + 0.0250106 Bactoprenyl diphosphate + 0.00309647 Fe2+ + 0.00309647 fe3 + 0.00309647 ACP + 0.00309647 2-Demethylmenaquinone 8 + 0.0250106 core oligosaccharide lipid A + 0.00309647 Menaquinone 8 + 0.010648 phosphatidylethanolamine dioctadecanoyl + 0.010648 Phosphatidylglycerol dioctadecanoyl + 0.00309647 Ubiquinone-8 + 0.0250106 Peptidoglycan polymer (n subunits) + 0.010648 Diisoheptadecanoylphosphatidylethanolamine + 0.010648 Dianteisoheptadecanoylphosphatidylethanolamine + 0.010648 Diisoheptadecanoylphosphatidylglycerol + 0.010648 Dianteisoheptadecanoylphosphatidylglycerol + 0.010648 Stearoylcardiolipin (B. subtilis) + 0.010648 Isoheptadecanoylcardiolipin (B. subtilis) + 0.010648 Anteisoheptadecanoylcardiolipin (B. subtilis) + Protein biosynthesis + DNA replication + RNA transcription => 40 ADP + 39.9969 Phosphate + 0.484614 PPi + 40 H+ + 0.00309647 Dimethylbenzimidazole + 0.00309647 Cobinamide + Biomass + 0.00309647 apo-ACP + 0.0250106 Peptidoglycan polymer (n-1 subunits)  (cytosol)

22. Peptidoglycan subunit synthesis (rxn10199_c0)
   Undecaprenyl-diphospho-N-acetylmuramoyl--N-acetylglucosamine-L-ala-D-glu-meso-2-6-diaminopimeloyl-D-ala-D-ala + Peptidoglycan polymer (n-1 subunits) <=> Bactoprenyl diphosphate + Peptidoglycan polymer (n subunits)  (cytosol)
   Genes: BPEN_RS00780

23. isopentadecanoyl-CDPdiacylglycerol-serine O-phosphatidyltransferase (rxn10229_c0), EC 2.7.8.8
   L-Serine + CDP-1,2-diisopentadecanoylglycerol => CMP + 2 H+ + Diisopentadecanoylphosphatidylserine  (cytosol)
   Genes: BPEN_RS02815

24. isopentadecanoyl-phosphatidylserine decarboxylase (rxn10235_c0), EC 4.1.1.65
   2 H+ + Diisopentadecanoylphosphatidylserine <=> CO2 + Diisopentadecanoylphosphatidylethanolamine  (cytosol)
   Genes: BPEN_RS00365

25. 2-methylbutanoyl-CoA:[acyl-carrier-protein] transferase (rxn05358_c0), EC 2.3.1.0
   2-Methylbutyryl-CoA + ACP <=> CoA + H+ + 2-methylbutyryl-ACP  (cytosol)
   Genes: BPEN_RS02050

26. 4-methyl-3-oxo-hexanoyl-ACP:malonyl-[acyl-carrier-protein] C-acyltransferase (decarboxylating) (rxn05359_c0), EC 2.3.1.0
   Malonyl-acyl-carrierprotein- + 2-methylbutyryl-ACP => CO2 + ACP + 4-methyl-3-oxo-hexanoyl-ACP  (cytosol)
   Genes: BPEN_RS02055

27. 2-methylpropionyl-CoA:[acyl-carrier-protein] transferase (rxn05408_c0), EC 2.3.1.0
   Isobutyryl-CoA + ACP <=> CoA + H+ + isobutyryl-ACP  (cytosol)
   Genes: BPEN_RS02050

28. 2-methylpropionyl-ACP:malonyl-[acyl-carrier-protein] C-acyltransferase (decarboxylating) (rxn05409_c0), EC 2.3.1.0
   Malonyl-acyl-carrierprotein- + isobutyryl-ACP => CO2 + ACP + 4-methyl-3-oxo-pentanoyl-ACP  (cytosol)
   Genes: BPEN_RS02055

29. 14-methyl-hexa-decanoyl-ACP:[acyl-carrier-protein] transferase (rxn05452_c0), EC 2.3.1.0
   CoA + 2 H+ + 14-methyl-hexa-decanoyl-ACP <=> fa12coa + ACP  (cytosol)
   Genes: BPEN_RS02050

30. anteisoheptadecanoyl-1-acylglycerol-3-phosphate O-acyltransferase (rxn10215_c0), EC 2.3.1.51
   fa12coa + 1-anteisoheptadecanoyl-sn-glycerol 3-phosphate => CoA + H+ + 1,2-dianteisoheptadecanoyl-sn-glycerol 3-phosphate  (cytosol)
   Genes: BPEN_RS00325

31. anteisoheptadecanoyl-phosphatidate cytidylyltransferase (rxn10221_c0), EC 2.7.7.41
   CTP + 1,2-dianteisoheptadecanoyl-sn-glycerol 3-phosphate <=> PPi + H+ + CDP-1,2-dianteisoheptadecanoylglycerol  (cytosol)
   Genes: BPEN_RS01400

32. anteisoheptadecanoyl-CDPdiacylglycerol-serine O-phosphatidyltransferase (rxn10227_c0), EC 2.7.8.8
   L-Serine + CDP-1,2-dianteisoheptadecanoylglycerol => CMP + 2 H+ + Dianteisoheptadecanoylphosphatidylserine  (cytosol)
   Genes: BPEN_RS02815

33. anteisoheptadecanoyl-phosphatidylserine decarboxylase (rxn10233_c0), EC 4.1.1.65
   2 H+ + Dianteisoheptadecanoylphosphatidylserine <=> CO2 + Dianteisoheptadecanoylphosphatidylethanolamine  (cytosol)
   Genes: BPEN_RS00365

34. anteisoheptadecanoyl-CDPdiacylglycerol:sn-glycerol-3-phosphate 3-phosphatidyltransferase (rxn10260_c0), EC 2.7.8.5
   Glycerol-3-phosphate + CDP-1,2-dianteisoheptadecanoylglycerol <=> CMP + Dianteisoheptadecanoylphosphatidylglycerophosphate  (cytosol)
   Genes: BPEN_RS02100

35. anteisoheptadecanoyl-Phosphatidylglycerophosphate phosphohydrolase (rxn10266_c0), EC 3.1.3.27
   H2O + Dianteisoheptadecanoylphosphatidylglycerophosphate => Phosphate + H+ + Dianteisoheptadecanoylphosphatidylglycerol  (cytosol)
   Genes: BPEN_RS01190

36. anteisoheptadecanoyl-glycerol-3-phosphate O-acyltransferase (rxn10206_c0), EC 2.3.1.15
   Glycerol-3-phosphate + fa12coa => CoA + 1-anteisoheptadecanoyl-sn-glycerol 3-phosphate  (cytosol)
   Genes: BPEN_RS00295 and BPEN_RS02060

37. 12-methyl-tetra-decanoyl-ACP:[acyl-carrier-protein] transferase (rxn05451_c0), EC 2.3.1.0
   CoA + 2 H+ + 12-methyl-tetra-decanoyl-ACP <=> fa4coa + ACP  (cytosol)
   Genes: BPEN_RS02050

38. anteisopentadecanoyl-glycerol-3-phosphate O-acyltransferase (rxn10209_c0), EC 2.3.1.15
   Glycerol-3-phosphate + fa4coa => CoA + 1-anteisopentadecanoyl-sn-glycerol 3-phosphate  (cytosol)
   Genes: BPEN_RS02060 and BPEN_RS00295

39. anteisopentadecanoyl-1-acylglycerol-3-phosphate O-acyltransferase (rxn10218_c0), EC 2.3.1.51
   fa4coa + 1-anteisopentadecanoyl-sn-glycerol 3-phosphate => CoA + H+ + 1,2-dianteisopentadecanoyl-sn-glycerol 3-phosphate  (cytosol)
   Genes: BPEN_RS00325

40. anteisopentadecanoyl-phosphatidate cytidylyltransferase (rxn10224_c0), EC 2.7.7.41
   CTP + 1,2-dianteisopentadecanoyl-sn-glycerol 3-phosphate <=> PPi + H+ + CDP-1,2-dianteisopentadecanoylglycerol  (cytosol)
   Genes: BPEN_RS01400

41. anteisopentadecanoyl-CDPdiacylglycerol-serine O-phosphatidyltransferase (rxn10230_c0), EC 2.7.8.8
   L-Serine + CDP-1,2-dianteisopentadecanoylglycerol => CMP + 2 H+ + Dianteisopentadecanoylphosphatidylserine  (cytosol)
   Genes: BPEN_RS02815

42. anteisopentadecanoyl-phosphatidylserine decarboxylase (rxn10236_c0), EC 4.1.1.65
   2 H+ + Dianteisopentadecanoylphosphatidylserine <=> CO2 + Dianteisopentadecanoylphosphatidylethanolamine  (cytosol)
   Genes: BPEN_RS00365

43. anteisopentadecanoyl-CDPdiacylglycerol:sn-glycerol-3-phosphate 3-phosphatidyltransferase (rxn10263_c0), EC 2.7.8.5
   Glycerol-3-phosphate + CDP-1,2-dianteisopentadecanoylglycerol <=> CMP + Dianteisopentadecanoylphosphatidylglycerophosphate  (cytosol)
   Genes: BPEN_RS02100

44. anteisopentadecanoyl-Phosphatidylglycerophosphate phosphohydrolase (rxn10269_c0), EC 3.1.3.27
   H2O + Dianteisopentadecanoylphosphatidylglycerophosphate => Phosphate + H+ + Dianteisopentadecanoylphosphatidylglycerol  (cytosol)
   Genes: BPEN_RS01190

45. 12-methyl-tridecanoyl-ACP:[acyl-carrier-protein] transferase (rxn05455_c0), EC 2.3.1.0
   CoA + 2 H+ + 12-methyl-tridecanoyl-ACP <=> fa1coa + ACP  (cytosol)
   Genes: BPEN_RS02050

46. isotetradecanoyl-1-acylglycerol-3-phosphate O-acyltransferase (rxn10216_c0), EC 2.3.1.51
   fa1coa + 1-isotetradecanoyl-sn-glycerol 3-phosphate => CoA + H+ + 1,2-diisotetradecanoyl-sn-glycerol 3-phosphate  (cytosol)
   Genes: BPEN_RS00325

47. isotetradecanoyl-phosphatidate cytidylyltransferase (rxn10222_c0), EC 2.7.7.41
   CTP + 1,2-diisotetradecanoyl-sn-glycerol 3-phosphate <=> PPi + H+ + CDP-1,2-diisotetradecanoylglycerol  (cytosol)
   Genes: BPEN_RS01400

48. isotetradecanoyl-CDPdiacylglycerol-serine O-phosphatidyltransferase (rxn10228_c0), EC 2.7.8.8
   L-Serine + CDP-1,2-diisotetradecanoylglycerol => CMP + 2 H+ + Diisotetradecanoylphosphatidylserine  (cytosol)
   Genes: BPEN_RS02815

49. isotetradecanoyl-phosphatidylserine decarboxylase (rxn10234_c0), EC 4.1.1.65
   2 H+ + Diisotetradecanoylphosphatidylserine <=> CO2 + Diisotetradecanoylphosphatidylethanolamine  (cytosol)
   Genes: BPEN_RS00365

50. isotetradecanoyl-CDPdiacylglycerol:sn-glycerol-3-phosphate 3-phosphatidyltransferase (rxn10261_c0), EC 2.7.8.5
   Glycerol-3-phosphate + CDP-1,2-diisotetradecanoylglycerol <=> CMP + Diisotetradecanoylphosphatidylglycerophosphate  (cytosol)
   Genes: BPEN_RS02100

51. isotetradecanoyl-Phosphatidylglycerophosphate phosphohydrolase (rxn10267_c0), EC 3.1.3.27
   H2O + Diisotetradecanoylphosphatidylglycerophosphate => Phosphate + H+ + Diisotetradecanoylphosphatidylglycerol  (cytosol)
   Genes: BPEN_RS01190

52. isotetradecanoyl-glycerol-3-phosphate O-acyltransferase (rxn10207_c0), EC 2.3.1.15
   Glycerol-3-phosphate + fa1coa => CoA + 1-isotetradecanoyl-sn-glycerol 3-phosphate  (cytosol)
   Genes: BPEN_RS02060 and BPEN_RS00295

53. 15-methyl-hexa-decanoyl-ACP:[acyl-carrier-protein] transferase (rxn05454_c0), EC 2.3.1.0
   CoA + 2 H+ + 15-methyl-hexa-decanoyl-ACP <=> fa11coa + ACP  (cytosol)
   Genes: BPEN_RS02050

54. isoheptadecanoyl-glycerol-3-phosphate O-acyltransferase (rxn10205_c0), EC 2.3.1.15
   Glycerol-3-phosphate + fa11coa => CoA + 1-isoheptadecanoyl-sn-glycerol 3-phosphate  (cytosol)
   Genes: BPEN_RS00295 and BPEN_RS02060

55. isoheptadecanoyl-1-acylglycerol-3-phosphate O-acyltransferase (rxn10214_c0), EC 2.3.1.51
   fa11coa + 1-isoheptadecanoyl-sn-glycerol 3-phosphate => CoA + H+ + 1,2-diisoheptadecanoyl-sn-glycerol 3-phosphate  (cytosol)
   Genes: BPEN_RS00325

56. isoheptadecanoyl-phosphatidate cytidylyltransferase (rxn10220_c0), EC 2.7.7.41
   CTP + 1,2-diisoheptadecanoyl-sn-glycerol 3-phosphate <=> PPi + H+ + CDP-1,2-diisoheptadecanoylglycerol  (cytosol)
   Genes: BPEN_RS01400

57. isoheptadecanoyl-CDPdiacylglycerol-serine O-phosphatidyltransferase (rxn10226_c0), EC 2.7.8.8
   L-Serine + CDP-1,2-diisoheptadecanoylglycerol => CMP + 2 H+ + Diisoheptadecanoylphosphatidylserine  (cytosol)
   Genes: BPEN_RS02815

58. isoheptadecanoyl-phosphatidylserine decarboxylase (rxn10232_c0), EC 4.1.1.65
   2 H+ + Diisoheptadecanoylphosphatidylserine <=> CO2 + Diisoheptadecanoylphosphatidylethanolamine  (cytosol)
   Genes: BPEN_RS00365

59. isoheptadecanoyl-CDPdiacylglycerol:sn-glycerol-3-phosphate 3-phosphatidyltransferase (rxn10259_c0), EC 2.7.8.5
   Glycerol-3-phosphate + CDP-1,2-diisoheptadecanoylglycerol <=> CMP + Diisoheptadecanoylphosphatidylglycerophosphate  (cytosol)
   Genes: BPEN_RS02100

60. isoheptadecanoyl-Phosphatidylglycerophosphate phosphohydrolase (rxn10265_c0), EC 3.1.3.27
   H2O + Diisoheptadecanoylphosphatidylglycerophosphate => Phosphate + H+ + Diisoheptadecanoylphosphatidylglycerol  (cytosol)
   Genes: BPEN_RS01190

61. 14-methyl-pentadecanoyl-ACP:[acyl-carrier-protein] transferase (rxn05456_c0), EC 2.3.1.0
   CoA + 2 H+ + 14-methyl-pentadecanoyl-ACP <=> fa6coa + ACP  (cytosol)
   Genes: BPEN_RS02050

62. isohexadecanoyl-1-acylglycerol-3-phosphate O-acyltransferase (rxn10219_c0), EC 2.3.1.51
   fa6coa + 1-isohexadecanoyl-sn-glycerol 3-phosphate => CoA + H+ + 1,2-diisohexadecanoyl-sn-glycerol 3-phosphate  (cytosol)
   Genes: BPEN_RS00325

63. isohexadecanoyl-phosphatidate cytidylyltransferase (rxn10225_c0), EC 2.7.7.41
   CTP + 1,2-diisohexadecanoyl-sn-glycerol 3-phosphate <=> PPi + H+ + CDP-1,2-diisohexadecanoylglycerol  (cytosol)
   Genes: BPEN_RS01400

64. isohexadecanoyl-CDPdiacylglycerol-serine O-phosphatidyltransferase (rxn10231_c0), EC 2.7.8.8
   L-Serine + CDP-1,2-diisohexadecanoylglycerol => CMP + 2 H+ + Diisohexadecanoylphosphatidylserine  (cytosol)
   Genes: BPEN_RS02815

65. isohexadecanoyl-phosphatidylserine decarboxylase (rxn10237_c0), EC 4.1.1.65
   2 H+ + Diisohexadecanoylphosphatidylserine <=> CO2 + Diisohexadecanoylphosphatidylethanolamine  (cytosol)
   Genes: BPEN_RS00365

66. isohexadecanoyl-CDPdiacylglycerol:sn-glycerol-3-phosphate 3-phosphatidyltransferase (rxn10264_c0), EC 2.7.8.5
   Glycerol-3-phosphate + CDP-1,2-diisohexadecanoylglycerol <=> CMP + Diisohexadecanoylphosphatidylglycerophosphate  (cytosol)
   Genes: BPEN_RS02100

67. isohexadecanoyl-Phosphatidylglycerophosphate phosphohydrolase (rxn10270_c0), EC 3.1.3.27
   H2O + Diisohexadecanoylphosphatidylglycerophosphate => Phosphate + H+ + Diisohexadecanoylphosphatidylglycerol  (cytosol)
   Genes: BPEN_RS01190

68. isohexadecanoyl-glycerol-3-phosphate O-acyltransferase (rxn10210_c0), EC 2.3.1.15
   Glycerol-3-phosphate + fa6coa => CoA + 1-isohexadecanoyl-sn-glycerol 3-phosphate  (cytosol)
   Genes: BPEN_RS02060 and BPEN_RS00295

69. 3-methylbutanoyl-CoA:[acyl-carrier-protein] transferase (rxn05383_c0), EC 2.3.1.0
   Isovaleryl-CoA + ACP <=> CoA + H+ + isovaleryl-ACP  (cytosol)
   Genes: BPEN_RS02050

70. 3-methylbutanoyl-ACP:malonyl-[acyl-carrier-protein] C-acyltransferase (decarboxylating) (rxn05384_c0), EC 2.3.1.0
   Malonyl-acyl-carrierprotein- + isovaleryl-ACP => CO2 + ACP + 5-methyl-3-oxo-hexanoyl-ACP  (cytosol)
   Genes: BPEN_RS02055

71. 5-methyl-3-oxo-hexanoyl-ACP:NADP+ oxidoreductase (rxn05385_c0), EC 1.1.1.0
   NADPH + H+ + 5-methyl-3-oxo-hexanoyl-ACP <=> NADP + 5-methyl-3-hydroxy-hexanoyl-ACP  (cytosol)
   Genes: BPEN_RS02045

72. 5-methyl-3-hydroxy-hexanoyl-ACP hydro-lyase (rxn05386_c0), EC 4.2.1.0
   5-methyl-3-hydroxy-hexanoyl-ACP => H2O + 5-methyl-trans-hex-2-enoyl-ACP  (cytosol)

73. 5-methyl-trans-hex-2-enoyl-ACP:NAD+ oxidoreductase (A-specific) (rxn05439_c0), EC 1.3.1.0
   NADH + H+ + 5-methyl-trans-hex-2-enoyl-ACP => NAD + 5-methyl-hexanoyl-ACP  (cytosol)
   Genes: BPEN_RS02145

74. 5-methyl-hexanoyl-ACP:malonyl-[acyl-carrier-protein] C-acyltransferase (decarboxylating) (rxn05388_c0), EC 2.3.1.0
   Malonyl-acyl-carrierprotein- + 5-methyl-hexanoyl-ACP => CO2 + ACP + 7-methyl-3-oxo-octanoyl-ACP  (cytosol)
   Genes: BPEN_RS02055

75. 7-methyl-3-oxo-octanoyl-ACP:NADP+ oxidoreductase (rxn05389_c0), EC 1.1.1.0
   NADPH + H+ + 7-methyl-3-oxo-octanoyl-ACP <=> NADP + 7-methyl-3-hydroxy-octanoyl-ACP  (cytosol)
   Genes: BPEN_RS02045

76. 7-methyl-3-hydroxy-octanoyl-ACP hydro-lyase (rxn05390_c0), EC 4.2.1.0
   7-methyl-3-hydroxy-octanoyl-ACP => H2O + 7-methyl-trans-oct-2-enoyl-ACP  (cytosol)

77. 7-methyl-trans-oct-2-enoyl-ACP:NAD+ oxidoreductase (A-specific) (rxn05440_c0), EC 1.3.1.0
   NADH + H+ + 7-methyl-trans-oct-2-enoyl-ACP => NAD + 7-methyl-octanoyl-ACP  (cytosol)
   Genes: BPEN_RS02145

78. 7-methyl-octanoyl-ACP:malonyl-[acyl-carrier-protein] C-acyltransferase (decarboxylating) (rxn05392_c0), EC 2.3.1.0
   Malonyl-acyl-carrierprotein- + 7-methyl-octanoyl-ACP => CO2 + ACP + 9-methyl-3-oxo-decanoyl-ACP  (cytosol)
   Genes: BPEN_RS02055

79. 9-methyl-3-oxo-decanoyl-ACP:NADP+ oxidoreductase (rxn05393_c0), EC 1.1.1.0
   NADPH + H+ + 9-methyl-3-oxo-decanoyl-ACP <=> NADP + 9-methyl-3-hydroxy-decanoyl-ACP  (cytosol)
   Genes: BPEN_RS02045

80. 9-methyl-3-hydroxy-decanoyl-ACP hydro-lyase (rxn05394_c0), EC 4.2.1.0
   9-methyl-3-hydroxy-decanoyl-ACP => H2O + 9-methyl-trans-dec-2-enoyl-ACP  (cytosol)

81. 9-methyl-trans-dec-2-enoyl-ACP:NAD+ oxidoreductase (A-specific) (rxn05441_c0), EC 1.3.1.0
   NADH + H+ + 9-methyl-trans-dec-2-enoyl-ACP => NAD + 9-methyl-decanoyl-ACP  (cytosol)
   Genes: BPEN_RS02145

82. 9-methyl-decanoyl-ACP:malonyl-[acyl-carrier-protein] C-acyltransferase (decarboxylating) (rxn05396_c0), EC 2.3.1.0
   Malonyl-acyl-carrierprotein- + 9-methyl-decanoyl-ACP => CO2 + ACP + 11-methyl-3-oxo-dodecanoyl-ACP  (cytosol)
   Genes: BPEN_RS02055

83. 11-methyl-3-oxo-dodecanoyl-ACP:NADP+ oxidoreductase (rxn05397_c0), EC 1.1.1.0
   NADPH + H+ + 11-methyl-3-oxo-dodecanoyl-ACP <=> NADP + 11-methyl-3-hydroxy-dodecanoyl-ACP  (cytosol)
   Genes: BPEN_RS02045

84. 11-methyl-3-hydroxy-dodecanoyl-ACP hydro-lyase (rxn05398_c0), EC 4.2.1.0
   11-methyl-3-hydroxy-dodecanoyl-ACP => H2O + 11-methyl-trans-dodec-2-enoyl-ACP  (cytosol)